Cellular respiration > glycolysis > cytosolic glycolysis > phosphoglycerate kinase
Tarenaya hassleriana, MapMan bin assignment (PLAZA 5.0)

Identifier: 2.1.1.5
Parent bin: Cellular respiration > glycolysis > cytosolic glycolysis

Genes assigned to this bin (3):
- THA.LOC104826339
- THA.LOC104816987
- THA.LOC104812374
